Alanine and Aspartate Metabolism in Phenylobacterium zucineum HLK1
Subsystem of EMBL GEMs Phenylobacterium zucineum HLK1, a genome-scale metabolic model of Phenylobacterium zucineum HLK1. It holds 8 reactions and 12 genes.
The model file names no subsystems; reactions are grouped by the subsystem or pathway that their identifiers have in BiGG, VMH, KEGG or MetaCyc, so a group may be only a fragment of its pathway.

1. Alanine racemase (ALAR), EC 5.1.1.1
   L-Alanine <-> D-Alanine  (cytosol)
   Genes: WP_012520623.1

2. D-Amino acid dehydrogenase (DAAD), EC 1.4.99.1
   D-Alanine + FAD + H2O -> FADH2 + Ammonium + Pyruvate  (cytosol)
   Genes: WP_012520622.1

3. L-alanine transaminase (ALATA_L), EC 2.6.1.2
   2-Oxoglutarate + L-Alanine <-> L-Glutamate + Pyruvate  (cytosol)
   Genes: WP_012520685.1 or WP_012522197.1

4. Aspartate transaminase (ASPTA), EC 2.6.1.1
   2-Oxoglutarate + L-Aspartate <-> L-Glutamate + Oxaloacetate  (cytosol)
   Genes: WP_012520685.1 or WP_012521293.1 or WP_012522558.1 or WP_012522843.1 or WP_012523660.1 or WP_012523681.1

5. E L-alanine-alpha-keto acid aminotransferase (ASPTA6), EC 2.6.1.12
   L-Alanine + Oxaloacetate <-> L-Aspartate + Pyruvate  (cytosol)
   Genes: WP_012522558.1

6. Asparagine synthase (glutamine-hydrolysing) (ASNS1), EC 6.3.5.4
   L-Aspartate + ATP + L-Glutamine + H2O -> AMP + L-Asparagine + L-Glutamate + H+ + Diphosphate  (cytosol)
   Genes: WP_012521174.1

7. L-asparaginase (ASNN), EC 3.5.1.38
   L-Asparagine + H2O -> L-Aspartate + Ammonium  (cytosol)
   Genes: WP_012523379.1

8. L-aspartate oxidase (ASPO1), EC 1.4.3.2
   L-Aspartate + H2O + O2 -> Hydrogen peroxide + Ammonium + Oxaloacetate  (cytosol)
   Genes: WP_012523155.1